Organism: Cutibacterium porci. Proteins placed by automatic annotation (unreviewed entries).

Member: N-acetylmuramic acid 6-phosphate etherase (EC 4.2.1.126). Genes: murQ (FYJ43_05550, A0A7K0J6E7)
  N-acetyl-D-muramate 6-phosphate + H2O = N-acetyl-D-glucosamine 6-phosphate + (R)-lactate [RHEA:26410]

Pathway: N-acetylmuramate degradation (amino-sugar metabolism) in Cutibacterium porci.
